Organism: Polystyrenella longa. Proteins placed by automatic annotation (unreviewed entries).

Sub-pathway: L-homoserine from L-aspartate
Step 1 of 3: aspartate kinase (EC 2.7.2.4). Genes: lysC (Pla110_38470, A0A518CS94)
  L-aspartate + ATP = 4-phospho-L-aspartate + ADP [RHEA:23776]
Step 2 of 3: aspartate-semialdehyde dehydrogenase (EC 1.2.1.11). Genes: asd (Pla110_28750, A0A518CPJ8)
  L-aspartate 4-semialdehyde + phosphate + NADP(+) = 4-phospho-L-aspartate + NADPH + H(+) [RHEA:24284]
Step 3 of 3: homoserine dehydrogenase (EC 1.1.1.3). Genes: hom (Pla110_04290, A0A518CHM2)
  L-homoserine + NADP(+) = L-aspartate 4-semialdehyde + NADPH + H(+) [RHEA:15761]

Sub-pathway: L-methionine from L-homocysteine (MetH route)
Step 1 of 1: methionine synthase (EC 2.1.1.13). Genes: metH (Pla110_06300, A0A518CI69)
  (6S)-5-methyl-5,6,7,8-tetrahydrofolate + L-homocysteine = (6S)-5,6,7,8-tetrahydrofolate + L-methionine [RHEA:11172]

Sub-pathway: O-acetyl-L-homoserine from L-homoserine
Step 1 of 1: homoserine O-acetyltransferase (EC 2.3.1.31). Genes: metX (Pla110_27570, A0A518CP72)
  L-homoserine + acetyl-CoA = O-acetyl-L-homoserine + CoA [RHEA:13701]

Pathway: L-methionine biosynthesis via de novo pathway (amino-acid biosynthesis) in Polystyrenella longa.
